# pla2g1b
Organism: Danio rerio

Receptors in cell-cell communication lists:
pla2r1: listed by ConnectomeDB2025; inferred from the human pair; PMID 10922494